Photosynthesis > photophosphorylation > photosystem II > assembly > assembly factor (LPA2)
Cucumis sativus, MapMan bin assignment (MapMan store resource 536)

Identifier: 1.1.1.3.2
Parent bin: Photosynthesis > photophosphorylation > photosystem II > assembly

Genes assigned to this bin (1):
- csav3_3g016270
